Lipopolysaccharide biosynthesis in Botrimarina colliarenosi

Class: Bacterial outer membrane biogenesis. Proteins placed by automatic annotation (unreviewed entries).

Member: 3-deoxy-8-phosphooctulonate synthase (EC 2.5.1.55). Genes: kdsA (Pla108_12410, A0A5C6AMR3)
  D-arabinose 5-phosphate + phosphoenolpyruvate + H2O = 3-deoxy-alpha-D-manno-2-octulosonate-8-phosphate + phosphate [RHEA:14053]
